Lipid metabolism > glycerolipid biosynthesis > phosphatidate > diacylglycerol kinase
Solanum tuberosum, MapMan bin assignment (PLAZA 5.0)

Identifier: 5.2.1.4
Parent bin: Lipid metabolism > glycerolipid biosynthesis > phosphatidate

Genes assigned to this bin (7):
LOC102598468 LOC102603370 PGSC0003DMG400007293 PGSC0003DMG400015138 PGSC0003DMG400019023 PGSC0003DMG401018380 PGSC0003DMG402018380
